RNA processing > pre-mRNA splicing > U2-type-intron-specific major spliceosome > U1 small nuclear ribonucleoprotein particle (snRNP) > accessory protein activities > pre-mRNA-processing protein (PRP40C)
Triticum turgidum, MapMan bin assignment (PLAZA 5.0)

Identifier: 16.2.1.1.5.5
Parent bin: RNA processing > pre-mRNA splicing > U2-type-intron-specific major spliceosome > U1 small nuclear ribonucleoprotein particle (snRNP) > accessory protein activities

Genes assigned to this bin (2):
- TRITD1Bv1G104130
- TRITD1Av1G103070
